AGORA2 Fusobacterium nucleatum CTI 2: Vitamin B12 metabolism
Organism: Fusobacterium nucleatum CTI 2
29 reactions and 22 genes.

- ATP + Cobinamide + proton <-> Adenosyl cobinamide + triphosphate(5-) in the cytosol. Cobinamide adenyltransferase (EC 2.5.1.17), encoded by HMPREF1539_RS00115 or (HMPREF1539_RS08565 or HMPREF1539_RS02850) or HMPREF1539_RS08565.
- Adenosyl cobinamide + ATP -> Adenosyl cobinamide phosphate + ADP + proton in the cytosol. Adenosyl cobinamide kinase (EC 2.7.1.156), encoded by HMPREF1539_RS04765.
- Adenosyl cobinamide phosphate + GTP + proton -> Adenosine-GDP-cobinamide + Diphosphate in the cytosol. Adenosyl cobinamide phosphate guanyltransferase (EC 2.7.1.156), encoded by HMPREF1539_RS04765.
- Adenosine-GDP-cobinamide + N1-(alpha-D-ribosyl)-5,6-dimethylbenzimidazole -> Adenosylcobalamin + GMP + proton in the cytosol. Adenosylcobalamin 5-phosphate synthase (EC 3.1.3.73), encoded by HMPREF1539_RS04770.
- ATP + Cob(I)alamin + proton <-> Adenosylcobalamin + triphosphate(5-) in the cytosol. cob(I)alamin adenosyltransferase (EC 2.5.1.17), encoded by HMPREF1539_RS00115 or (HMPREF1539_RS02850 or HMPREF1539_RS08565).
- Adenosyl cobinamide + GTP -> Adenosyl cobinamide phosphate + GDP + proton in the cytosol. Adenosyl cobinamide kinase (GTP) (EC 2.7.1.156), encoded by HMPREF1539_RS04765.
- S-Adenosyl-L-methionine + Cobalt-precorrin-7 -> S-Adenosyl-L-homocysteine + cobalt-precorrin 8 + proton in the cytosol. Precorrin-7 methyltransferase, encoded by HMPREF1539_RS04505.
- S-Adenosyl-L-methionine + Precorrin 1 <-> S-Adenosyl-L-homocysteine + dihydrosirohydrochlorin in the cytosol. S adenosyl L methionine precorrin 1 C methyltransferase, encoded by HMPREF1539_RS06180.
- S-Adenosyl-L-methionine + Uroporphyrinogen III <-> S-Adenosyl-L-homocysteine + proton + Precorrin 1 in the cytosol. S adenosyl L methionine uroporphyrinogen III C methyltransferase, encoded by HMPREF1539_RS06180.
- dihydrosirohydrochlorin + Nicotinamide adenine dinucleotide -> proton + Nicotinamide adenine dinucleotide - reduced + sirohydrochlorin in the cytosol. sirohydrochlorin dehydrogenase (NAD) (EC 1.3.1.76, 2.1.1.107), encoded by HMPREF1539_RS06690.
- Co2+ + sirohydrochlorin -> cobalt-precorrin 2 + proton in the cytosol. sirohydrochlorin cobaltochelatase, irreversible (EC 4.99.1.3), encoded by HMPREF1539_RS03040.
- S-Adenosyl-L-methionine + cobalt-precorrin 2 -> S-Adenosyl-L-homocysteine + cobalt-precorrin 3 + proton in the cytosol. precorrin-2 C20-methyltransferase (EC 2.1.1.130), encoded by HMPREF1539_RS04540.
- S-Adenosyl-L-methionine + cobalt-precorrin 3 -> S-Adenosyl-L-homocysteine + cobalt-precorrin 4 in the cytosol. precorrin-3B C17-methyltransferase (EC 2.1.1.131), encoded by HMPREF1539_RS04575.
- S-Adenosyl-L-methionine + cobalt-precorrin 4 -> S-Adenosyl-L-homocysteine + cobalt-precorrin 5 + proton in the cytosol. precorrin-4 C11-methyltransferase (EC 2.1.1.133), encoded by HMPREF1539_RS04545.
- cobalt-precorrin 5 + Water -> Acetaldehyde + Cobalt-precorrin-5b + proton in the cytosol. Precorrin-5 C1-methyltransferase, step 1, encoded by HMPREF1539_RS04570.
- S-Adenosyl-L-methionine + Cobalt-precorrin-5b -> S-Adenosyl-L-homocysteine + cobalt-precorrin 6 in the cytosol. Precorrin-5 C1-methyltransferase, step 2, encoded by HMPREF1539_RS04500.
- cobalt-precorrin 6 + proton + Nicotinamide adenine dinucleotide phosphate - reduced -> cobalt-dihydro-precorrin 6 + Nicotinamide adenine dinucleotide phosphate in the cytosol. precorrin-6A reductase (EC 1.3.1.54), encoded by HMPREF1539_RS04580.
- 2 S-Adenosyl-L-methionine + cobalt-dihydro-precorrin 6 -> 2 S-Adenosyl-L-homocysteine + Carbon dioxide + cobalt-precorrin 8 + proton in the cytosol. precorrin-6Y C5,15-methyltransferase (decarboxylating) (EC 2.1.1.132), encoded by HMPREF1539_RS04505.
- cobalt-precorrin 8 <-> Cobyrinate in the cytosol. precorrin-8X methylmutase (EC 5.4.1.2), encoded by HMPREF1539_RS04480.
- 2 ATP + Cobyrinate + 2 L-glutamine + Water -> 2 ADP + Cob(II)yrinate a,c diamide + 2 L-glutamate + proton + Diphosphate in the cytosol. Cob(II)yrinate a,c-diamide synthase (glutamine-hydrolysing) (EC 6.3.1.-), encoded by HMPREF1539_RS04470.
- Fe2+ + sirohydrochlorin -> 3 proton + Siroheme in the cytosol. sirohydrochlorin ferrochelatase (EC 2.1.1.107, 1.3.1.76, 4.99.1.4), encoded by HMPREF1539_RS06690.
- 2 S-Adenosyl-L-methionine + Coproporphyrinogen III -> 2 Carbon dioxide + 2 5-Deoxyadenosine + 2 L-methionine + Protoporphyrinogen IX in the cytosol. Oxygen Independent coproporphyrinogen-III oxidase (EC 1.3.99.22), no gene assigned.
- 3 Fumarate + Protoporphyrinogen IX -> Protoporphyrin + 3 Succinate in the cytosol. protoporphyrinogen oxidase (anaerobic) (EC 1.3.3.4), no gene assigned.
- ATP + Cob(I)yrinate a,c diamide + proton -> Adenosyl cobyrinate diamide + triphosphate(5-) in the cytosol. cob(I)yrinic acid a,c-diamide adenosyltransferase (EC 2.5.1.17), encoded by HMPREF1539_RS00115 or (HMPREF1539_RS02850 or HMPREF1539_RS08565).
- Adenosyl cobyrinate diamide + 4 ATP + 4 L-glutamine + 4 Water -> adenosyl-cobyric acid + 4 ADP + 4 L-glutamate + 4 proton + 4 hydrogenphosphate in the cytosol. adenosylcobyric acid synthase (glutamine-hydrolysing) (EC 6.3.5.10), encoded by HMPREF1539_RS09245 or HMPREF1539_RS04445.
- adenosyl-cobyric acid + 1-Aminopropan-2-ol + ATP -> Adenosyl cobinamide + ADP + proton + hydrogenphosphate in the cytosol. adenosylcobinamide-phosphate synthase (EC 6.3.1.10), encoded by HMPREF1539_RS04455.
- adenosyl-cobyric acid + D-1-Aminopropan-2-ol O-phosphate + ATP -> Adenosyl cobinamide phosphate + ADP + proton + hydrogenphosphate in the cytosol. adenosylcobinamide-phosphate synthase (EC 6.3.1.10), encoded by HMPREF1539_RS04455.
- N1-(5-Phospho-alpha-D-ribosyl)-5,6-dimethylbenzimidazole + Water -> hydrogenphosphate + N1-(alpha-D-ribosyl)-5,6-dimethylbenzimidazole in the cytosol. alpha-ribazole 5-phosphate phosphatase (EC 3.1.3.-), encoded by HMPREF1539_RS04775.
- proton + L-Threonine O-3-phosphate -> D-1-Aminopropan-2-ol O-phosphate + Carbon dioxide in the cytosol. threonine-phosphate decarboxylase (EC 4.1.1.81), encoded by HMPREF1539_RS04465.